Organism: Chenopodium quinoa
Source: MapMan bin assignment (MapMan store resource 546)

Genes assigned to this bin (2):
- aur62040483-ra
- aur62042800-ra

MapMan bin: Nucleotide metabolism > purines > catabolism > allantoate amidohydrolase (AAH)
Identifier: 6.1.5.8
Parent bin: Nucleotide metabolism > purines > catabolism
